Organism: Corynebacterium maris DSM 45190. Proteins placed by automatic annotation (unreviewed entries).

Sub-pathway: acetyl-CoA from acetate
Step 1 of 2: acetate kinase (EC 2.7.2.1). Genes: ackA (B841_11500, S5SXB6)
  acetate + ATP = acetyl phosphate + ADP [RHEA:11352]

Pathway: acetyl-CoA biosynthesis (metabolic intermediate biosynthesis) in Corynebacterium maris DSM 45190.
